Pathway: Bacterial secretion system - Caballeronia insecticola
KEGG pathway buo03070
Organism: Caballeronia insecticola (Prokaryotes > Bacteria > Betaproteobacteria > Caballeronia)
Derived from the reference map by orthology, which does not show that the pathway is active here.
Class: Environmental Information Processing > Membrane transport

Genes
  tolC (BRPE64_BCDS04990): type I secretion outer membrane protein TolC family [K12340]
  BRPE64_BCDS08150: ABC efflux pump membrane fusion protein HlyD subfamily [K11003]
  BRPE64_BCDS08130: cyclic nucleotide-regulated ABC bacteriocin/lantibiotic exporter [K11004]
  gspD (BRPE64_ACDS28070): general secretion pathway protein [K02453]
  BRPE64_ACDS28100: putative general secretory pathway protein
